Selenocysteinyl-tRNA(Sec) biosynthesis in Ammoniphilus oxalaticus

Class: Aminoacyl-tRNA biosynthesis. Proteins placed by automatic annotation (unreviewed entries).

Sub-pathway: L-seryl-tRNA(Sec) from L-serine and tRNA(Sec)
Step 1 of 1: serine--tRNA ligase (EC 6.1.1.11). Genes: serS (BEP19_11525, A0A419SGD9)
  tRNA(Ser) + L-serine + ATP = L-seryl-tRNA(Ser) + AMP + diphosphate + H(+) [RHEA:12292]
  tRNA(Sec) + L-serine + ATP = L-seryl-tRNA(Sec) + AMP + diphosphate + H(+) [RHEA:42580]

Sub-pathway: selenocysteinyl-tRNA(Sec) from L-seryl-tRNA(Sec) (bacterial route)
Step 1 of 1: L-seryl-tRNA(Sec) selenium transferase (EC 2.9.1.1). Genes: selA (BEP19_10830, A0A419SHE5)
  L-seryl-tRNA(Sec) + selenophosphate + H(+) = L-selenocysteinyl-tRNA(Sec) + phosphate [RHEA:22728]
